A KEGG organism pathway
Organism: Sphingobium phenoxybenzoativorans (Prokaryotes > Bacteria > Alphaproteobacteria > Sphingobium)
Derived from the reference map by orthology, which does not show that the pathway is active here.
Only part of this genome's gene assignments is listed here.

## Interactions and regulation (reference wiring, genes placed by orthology)
KFK14_13795 [cheA] activates KFK14_13780 [cheB] by phosphorylation.
KFK14_13780 [cheB] activates and inhibits KFK14_00475 [mcp]/KFK14_01525 [mcp]/KFK14_06350 [mcp] by demethylation.
KFK14_00475 [mcp]/KFK14_01525 [mcp]/KFK14_06350 [mcp] activates KFK14_13795 [cheA].
KFK14_13775 [cheR] activates and inhibits KFK14_00475 [mcp]/KFK14_01525 [mcp]/KFK14_06350 [mcp] by methylation.
The complex of fliN + fliG acts indirectly on the complex of motA/KFK14_23375 [motA] + KFK14_23440 [motB].

## Genes
KFK14_13775: protein-glutamate O-methyltransferase CheR [K00575; EC 2.1.1.80]
fliG (KFK14_23300): flagellar motor switch protein FliG [K02410]
fliN (KFK14_23265): flagellar motor switch protein FliN [K02417]
KFK14_23375: MotA/TolQ/ExbB proton channel family protein [K02556]
motA (KFK14_23435): flagellar motor stator protein MotA [K02556]
KFK14_23440: OmpA family protein [K02557]
KFK14_00475: chemotaxis protein [K03406]
KFK14_01525: hypothetical protein [K03406]
KFK14_06350: chemotaxis protein [K03406]
KFK14_13795: chemotaxis protein CheW [K03407; EC 2.7.13.3]
KFK14_13780: response regulator [K03412; EC 3.1.1.61, 3.5.1.44]

Name of this pathway: Bacterial chemotaxis - Sphingobium phenoxybenzoativorans
KEGG pathway spph02030
Class: Cellular Processes > Cell motility

Chemotaxis is the process by which cells sense chemical gradients in their environment and then move towards more favorable conditions. In chemotaxis, events at the receptors control autophosphorylation of the CheA histidine kinase, and the phosphohistidine is the substrate for the response regulator CheY, which catalyzes the transfer of the phosphoryl group to a conserved aspartate. The resulting CheY-P can interact with the switch mechanism in the motor. This interaction causes a change in behavior, such as in direction or speed of rotation of flagella.
